Pathway: Homologous recombination - Acinetobacter soli
KEGG pathway asol03440
Organism: Acinetobacter soli (Prokaryotes > Bacteria > other Gammaproteobacteria > Acinetobacter)
Genes are placed on KEGG's reference pathway by orthology. The organism may not use every step.
Class: Genetic Information Processing > Replication and repair

[Genes]
  BEN76_12270: single-stranded-DNA-specific exonuclease RecJ [K07462; EC 3.1.-.-]
  BEN76_12115: recombinase RecB [K03111]
  BEN76_13135: DNA recombination protein RecF [K03629]
  BEN76_01635: DNA repair protein RecO [K03584]
  BEN76_03300: recombination protein RecR [K06187]
  BEN76_07015: recombinase RecA [K03553]
  BEN76_10315: DNA polymerase I [K02335; EC 2.7.7.7]
  BEN76_01470: Holliday junction DNA helicase RuvA [K03550]
  BEN76_01465: Holliday junction DNA helicase RuvB [K03551; EC 5.6.2.4]
  BEN76_06085: crossover junction endodeoxyribonuclease RuvC [K01159; EC 3.1.21.10]
  BEN76_11240: ATP-dependent DNA helicase RecG [K03655; EC 5.6.2.4]
  BEN76_15045: exonuclease V subunit beta [K03582; EC 3.1.11.5]
  BEN76_15040: exonuclease V subunit gamma [K03583; EC 3.1.11.5]
  BEN76_15050: exodeoxyribonuclease V subunit alpha [K03581; EC 3.1.11.5]
  BEN76_06570: DNA polymerase III subunit alpha [K02337; EC 2.7.7.7]
  BEN76_13140: DNA polymerase III subunit beta [K02338; EC 2.7.7.7]
  BEN76_05765: DNA polymerase III [K02343; EC 2.7.7.7]
  BEN76_10645: DNA polymerase III subunit delta [K02340; EC 2.7.7.7]
  BEN76_02775: DNA polymerase III subunit delta' [K02341; EC 2.7.7.7]
  BEN76_08105: DNA polymerase III subunit epsilon [K14159; EC 3.1.26.4, 2.7.7.7]
  BEN76_14425: DNA polymerase III subunit chi [K02339; EC 2.7.7.7]
  BEN76_15115: primosomal protein N' [K04066; EC 5.6.2.4]
